3-deoxy-D-manno-octulosonate biosynthesis in Paenacidovorax caeni

Class: Carbohydrate biosynthesis. Proteins placed by automatic annotation (unreviewed entries).

Sub-pathway: 3-deoxy-D-manno-octulosonate from D-ribulose 5-phosphate
Step 2 of 3: 3-deoxy-8-phosphooctulonate synthase (EC 2.5.1.55). Genes: kdsA (SAMN04489707_100792, A0A1I7GXZ3)
  D-arabinose 5-phosphate + phosphoenolpyruvate + H2O = 3-deoxy-alpha-D-manno-2-octulosonate-8-phosphate + phosphate [RHEA:14053]
